# Carbon fixation pathways in prokaryotes - Sphingomonas xanthus
KEGG pathway sxa00720
Organism: Sphingomonas xanthus (Prokaryotes > Bacteria > Alphaproteobacteria > Sphingomonas)
Genes are placed on KEGG's reference pathway by orthology. The organism may not use every step.
Class: Metabolism > Energy metabolism

[Reductive citrate cycle (Arnon-Buchanan cycle) (module M00173, partly present)]
Step 1: Acetyl-CoA => Pyruvate. 2 Reduced ferredoxin + Acetyl-CoA + CO2 + 2 H+ <=> 2 Oxidized ferredoxin + Pyruvate + CoA (R01196, EC 1.2.7.11). Catalysed by 2-oxoglutarate/2-oxoacid ferredoxin oxidoreductase subunit alpha: FMM02_08735; 2-oxoglutarate/2-oxoacid ferredoxin oxidoreductase subunit beta: FMM02_08740.
Step 2: Pyruvate => Phosphoenolpyruvate. Reaction R00199 or R00206. No gene is listed for this step.
Step 3: Phosphoenolpyruvate => Oxaloacetate. Reaction R00345. No gene is listed for this step.
Step 4: Oxaloacetate => (S)-Malate. (S)-Malate + NAD+ <=> Oxaloacetate + NADH + H+ (R00342, EC 1.1.1.37). Catalysed by malate dehydrogenase: mdh (FMM02_03615).
Step 5: (S)-Malate <=> Fumarate. (S)-Malate <=> Fumarate + H2O (R01082, EC 4.2.1.2). Catalysed by fumarate hydratase, class II: fumC (FMM02_04940).
Step 6: Fumarate <=> Succinate. Quinone + Succinate <=> Hydroquinone + Fumarate (R02164, EC 1.3.5.1). Catalysed by succinate dehydrogenase flavoprotein subunit: FMM02_04380; succinate dehydrogenase iron-sulfur subunit: FMM02_03640; succinate dehydrogenase cytochrome b subunit: sdhC (FMM02_04390); succinate dehydrogenase membrane anchor subunit: sdhD (FMM02_04385).
Step 7: Succinate => Succinyl-CoA. ATP + Succinate + CoA <=> ADP + Orthophosphate + Succinyl-CoA (R00405, EC 6.2.1.5). Catalysed by succinyl-CoA synthetase alpha subunit: sucD (FMM02_03610); succinyl-CoA synthetase beta subunit: sucC (FMM02_05105).
Step 8: Succinyl-CoA => 2-Oxoglutarate. 2 Reduced ferredoxin + Succinyl-CoA + CO2 + 2 H+ <=> 2 Oxidized ferredoxin + 2-Oxoglutarate + CoA (R01197, EC 1.2.7.11, 1.2.7.3). Catalysed by 2-oxoglutarate/2-oxoacid ferredoxin oxidoreductase subunit alpha: FMM02_08735; 2-oxoglutarate/2-oxoacid ferredoxin oxidoreductase subunit beta: FMM02_08740.
Step 9: 2-Oxoglutarate => Isocitrate. Isocitrate + NADP+ <=> 2-Oxoglutarate + CO2 + NADPH + H+ (R00267, EC 1.1.1.42). Catalysed by isocitrate dehydrogenase: FMM02_00825.
Step 10: Isocitrate => cis-Aconitate. Isocitrate <=> cis-Aconitate + H2O (R01900, EC 4.2.1.3). Catalysed by aconitate hydratase A / 2-methylisocitrate dehydratase: acnA (FMM02_04915).
Step 11: cis-Aconitate => Citrate. Citrate <=> cis-Aconitate + H2O (R01325, EC 4.2.1.3). Catalysed by aconitate hydratase A / 2-methylisocitrate dehydratase: acnA.
Step 12: Citrate => (3S)-Citryl-CoA. Reaction R01322. No gene is listed for this step.
Step 13: (3S)-Citryl-CoA => Oxaloacetate + Acetyl-CoA. Reaction R00354. No gene is listed for this step.

[Further reactions]
* Acetyl-CoA => Malonyl-CoA. ATP + Acetyl-CoA + HCO3- <=> ADP + Orthophosphate + Malonyl-CoA (R00742, EC 6.4.1.2). Catalysed by acetyl-CoA carboxylase, biotin carboxylase subunit: accC (FMM02_02740); acetyl-CoA carboxylase carboxyl transferase subunit alpha: FMM02_09275; acetyl-CoA carboxylase carboxyl transferase subunit beta: FMM02_08785; acetyl-CoA carboxylase biotin carboxyl carrier protein: accB (FMM02_02735).
* (S)-Methylmalonyl-CoA => (R)-Methylmalonyl-CoA. (R)-Methylmalonyl-CoA <=> (S)-Methylmalonyl-CoA (R02765, EC 5.1.99.1). Catalysed by methylmalonyl-CoA/ethylmalonyl-CoA epimerase: mce (FMM02_07340).
* (R)-Methylmalonyl-CoA <=> Succinyl-CoA (R00833, EC 5.4.99.2). Catalysed by methylmalonyl-CoA mutase: scpA (FMM02_07350).
* Acetoacetyl-CoA => Acetyl-CoA. 2 Acetyl-CoA <=> CoA + Acetoacetyl-CoA (R00238, EC 2.3.1.9). Catalysed by acetyl-CoA C-acetyltransferase: FMM02_08985.
* 10-Formyltetrahydrofolate => 5,10-Methenyltetrahydrofolate. 5,10-Methenyltetrahydrofolate + H2O <=> 10-Formyltetrahydrofolate + H+ (R01655, EC 3.5.4.9). Catalysed by methylenetetrahydrofolate dehydrogenase (NADP+) / methenyltetrahydrofolate cyclohydrolase: folD (FMM02_05415).
* 5,10-Methenyltetrahydrofolate => 5,10-Methylenetetrahydrofolate. 5,10-Methylenetetrahydrofolate + NADP+ <=> 5,10-Methenyltetrahydrofolate + NADPH (R01220, EC 1.5.1.5). Catalysed by methylenetetrahydrofolate dehydrogenase (NADP+) / methenyltetrahydrofolate cyclohydrolase: folD.
* 5,10-Methylenetetrahydrofolate => 5-Methyltetrahydrofolate. 5-Methyltetrahydrofolate + NAD+ <=> 5,10-Methylenetetrahydrofolate + NADH + H+ (R07168, EC 1.5.1.54). Catalysed by methylenetetrahydrofolate reductase (NADH): metF (FMM02_03550).
* Acetate => Acetyl-CoA. ATP + Acetate + CoA <=> AMP + Diphosphate + Acetyl-CoA (R00235, EC 6.2.1.1). Catalysed by acetyl-CoA synthetase: acs (FMM02_01320).
